# Inositol phosphate metabolism - Microbacterium resistens
KEGG pathway mrn00562
Organism: Microbacterium resistens (Prokaryotes > Bacteria > Actinomycetota > Microbacterium)
Genes are placed on KEGG's reference pathway by orthology. The organism may not use every step.
Class: Metabolism > Carbohydrate metabolism

## Reactions
  1D-myo-Inositol 3-phosphate => myo-Inositol. 1D-myo-Inositol 3-phosphate + H2O <=> myo-Inositol + Orthophosphate (R01187, EC 3.1.3.25). Catalysed by myo-inositol-1(or 4)-monophosphatase: K8F61_09690.
  1-Phosphatidyl-D-myo-inositol => Inositol 1-phosphate. 1-Phosphatidyl-D-myo-inositol + H2O <=> Inositol 1-phosphate + 1,2-Diacyl-sn-glycerol (R03332, EC 3.1.4.3). Catalysed by phospholipase C: K8F61_13700.
  Inositol 1-phosphate => myo-Inositol. Inositol 1-phosphate + H2O <=> myo-Inositol + Orthophosphate (R01185, EC 3.1.3.25). Catalysed by myo-inositol-1(or 4)-monophosphatase: K8F61_09690.
  2,4,6/3,5-Pentahydroxycyclohexanone <=> 3D-3,5/4-Trihydroxycyclohexane-1,2-dione. 2,4,6/3,5-Pentahydroxycyclohexanone <=> 3D-3,5/4-Trihydroxycyclohexane-1,2-dione + H2O (R02782, EC 4.2.1.44). Catalysed by inosose dehydratase: K8F61_15345.
  3D-3,5/4-Trihydroxycyclohexane-1,2-dione => 5-Deoxy-D-glucuronate. 3D-3,5/4-Trihydroxycyclohexane-1,2-dione + H2O <=> 5-Deoxy-D-glucuronate (R08603, EC 3.7.1.22). Catalysed by 3D-(3,5/4)-trihydroxycyclohexane-1,2-dione acylhydrolase (decyclizing): iolD (K8F61_15405).
  5-Deoxy-D-glucuronate <=> 2-Deoxy-5-keto-D-gluconic acid (R08503, EC 5.3.1.30). Catalysed by 5-deoxy-glucuronate isomerase: iolB (K8F61_15400).
  2-Deoxy-5-keto-D-gluconic acid => 2-Deoxy-5-keto-D-gluconic acid 6-phosphate. 2-Deoxy-5-keto-D-gluconic acid + ATP <=> 2-Deoxy-5-keto-D-gluconic acid 6-phosphate + ADP (R05661, EC 2.7.1.92). Catalysed by 5-dehydro-2-deoxygluconokinase: iolC (K8F61_15385).
  3-Oxopropanoate => Acetyl-CoA. 3-Oxopropanoate + CoA + NAD+ <=> Acetyl-CoA + CO2 + NADH + H+ (R00705, EC 1.2.1.18, 1.2.1.27). Catalysed by malonate-semialdehyde dehydrogenase (acetylating) / methylmalonate-semialdehyde dehydrogenase: K8F61_15395, K8F61_15710, K8F61_16245.
  3-Oxopropanoate => Acetyl-CoA. 3-Oxopropanoate + CoA + NADP+ <=> Acetyl-CoA + CO2 + NADPH + H+ (R00706, EC 1.2.1.18). Catalysed by malonate-semialdehyde dehydrogenase (acetylating) / methylmalonate-semialdehyde dehydrogenase: K8F61_15395, K8F61_15710, K8F61_16245.
  Glycerone phosphate => D-Glyceraldehyde 3-phosphate. D-Glyceraldehyde 3-phosphate <=> Glycerone phosphate (R01015, EC 5.3.1.1). Catalysed by triosephosphate isomerase (TIM): tpiA (K8F61_02800).
  myo-Inositol 4-phosphate => myo-Inositol. myo-Inositol 4-phosphate + H2O <=> myo-Inositol + Orthophosphate (R01186, EC 3.1.3.25). Catalysed by myo-inositol-1(or 4)-monophosphatase: K8F61_09690.
